Organism: Rossellomorea marisflavi 151-25, genome GCF_009806575.1 (Bacilli); 9 of 14 orthologous groups of one pathway present.

- GlnS, Glutamyl-tRNA synthetase (COG0008; EC 6.1.1.17): D5E69_RS00620 (WP_048007589.1, 485 aa)
  tRNA(Glu) + L-glutamate + ATP = L-glutamyl-tRNA(Glu) + AMP + diphosphate
- HemL, Glutamate-1-semialdehyde aminotransferase (COG0001; EC 5.4.3.8): D5E69_RS07470 (WP_048012504.1, 428 aa), D5E69_RS15875 (WP_048006259.1, 430 aa)
  (S)-4-amino-5-oxopentanoate = 5-aminolevulinate
- HemB, Delta-aminolevulinic acid dehydratase (porphobilinogen synthase) (COG0113; EC 4.2.1.24): D5E69_RS15880 (WP_048006260.1, 326 aa)
  2 5-aminolevulinate = porphobilinogen + 2 H2O + H(+)
- HemC, Porphobilinogen deaminase (COG0181; EC 2.5.1.61): D5E69_RS15890 (WP_063192021.1, 310 aa)
  4 porphobilinogen + H2O = hydroxymethylbilane + 4 NH4(+)
- HemD, Uroporphyrinogen-III synthase (COG1587; EC 4.2.1.75): D5E69_RS15885 (WP_048006261.1, 261 aa)
  hydroxymethylbilane = uroporphyrinogen III + H2O
- HemE, Uroporphyrinogen-III decarboxylase (COG0407; EC 4.1.1.37): D5E69_RS08230 (WP_159129535.1, 343 aa)
  uroporphyrinogen III + 4 H(+) = coproporphyrinogen III + 4 CO2
- HemN, Coproporphyrinogen III oxidase, SAM-dependent (COG0635; EC 1.3.98.3): D5E69_RS08090 (WP_048004415.1, 495 aa), D5E69_RS15195 (WP_048006149.1, 375 aa)
  coproporphyrinogen III + 2 S-adenosyl-L-methionine = protoporphyrinogen IX + 2 5'-deoxyadenosine + 2 L-methionine + 2 CO2
- HemY, Protoporphyrinogen IX oxidase (COG1232; EC 1.3.3.4): D5E69_RS08240 (WP_048004393.1, 463 aa), D5E69_RS11165 (WP_159129656.1, 462 aa)
  protoporphyrinogen IX + 3 O2 = protoporphyrin IX + 3 H2O2
- CysG2, Siroheme synthase (precorrin-2 oxidase/ferrochelatase domain) (COG1648; EC 1.3.1.76): D5E69_RS12010 (WP_063191565.1, 179 aa)
  precorrin-2 + NAD(+) = sirohydrochlorin + NADH + 2 H(+)
Not found in this genome: HemA (COG0373), HemF (COG0408), FldA (COG0716), HemJ (COG1981), HemH (COG0276)

Pathway or system: Heme biosynthesis.
